MapMan bin: Phytohormone action > abscisic acid > transport > abscisic acid transporter (AIT)
Species: Zea mays
Database: MapMan bin assignment (PLAZA 5.0)
Identifier: 11.1.4.1
Parent bin: Phytohormone action > abscisic acid > transport

Genes assigned to this bin (1):
- LOC100279849 (Protein NRT1/ PTR FAMILY 4.6)
